Androgen metabolism in Seriola dumerili
Subsystem of 41447 (GEMsforTrophicLevels), a genome-scale metabolic model of Seriola dumerili. It holds 34 reactions and 31 genes.

- H+ + NADPH + O2 + pregnenolone → 17alpha-hydroxypregnenolone + H2O + NADP+ in the endoplasmic reticulum. HMR_1945 (EC 1.14.99.9), encoded by cyp17a1.
- 17alpha-hydroxypregnenolone + NADPH + O2 ⇌ acetate + dehydroepiandrosterone + H2O + NADP+ in the endoplasmic reticulum. HMR_1960 (EC 1.14.99.-), encoded by LOC111234576 or cyp17a1 or bco2l or bco2. PMID 7578007, 10049998.
- dehydroepiandrosterone + NAD+ → 5-androstene-3,17-dione + H+ + NADH in the endoplasmic reticulum. 3Beta-Hydroxy-Delta5-Steroid Dehydrogenase (EC 1.1.1.145), encoded by tdh2.
- 5-androstene-3,17-dione + H+ + NAD+ → 4-androstene-3,17-dione + NADH in the endoplasmic reticulum. Steroid Delta-Isomerase (EC 5.3.3.1), encoded by tdh2. PMID 2243100, 9536209.
- 4-androstene-3,17-dione + H+ + NADPH → NADP+ + testosterone in the endoplasmic reticulum. HMR_1974 (EC 1.1.1.62, 1.1.1.64), encoded by hsd17b12a or hsd17b2 or hsd17b7 or zgc:56622 or LOC111228986 or hsd17b3 or akr1a1a or hsd17b12b or hsd17b1 or zgc:110366 or zgc:101765 or hsd17b8. PMID 10049998.
- H+ + NADPH + testosterone → 5-alpha-dihydrotestosterone + NADP+ in the endoplasmic reticulum. HMR_1977 (EC 1.3.1.22), encoded by srd5a1 or srd5a2b or srd5a2a or srd5a3. PMID 2339109, 1944596, 9208814, 17986282, 9536209.
- 5-alpha-dihydrotestosterone + NADH ⇌ androstenediol + H+ + NAD+ in the endoplasmic reticulum. HMR_2024 (EC 1.1.1.145), encoded by tdh2. PMID 11134149, 10487690.
- 5-alpha-dihydrotestosterone + H+ + sulfate ⇌ H2O + 5alpha-dihydrotestosterone-sulfate in the endoplasmic reticulum. Steryl-Sulfatase (EC 3.1.6.2), encoded by sts. PMID 11886493.
- 4-androstene-3,17-dione + H+ + NADPH ⇌ 5alpha-androstane-3,17-dione + NADP+ in the endoplasmic reticulum. HMR_2015 (EC 1.3.1.22), encoded by srd5a1 or srd5a2b or srd5a2a or srd5a3.
- 5alpha-androstane-3,17-dione + H+ + NADH → androsterone + NAD+ in the endoplasmic reticulum. HMR_2017 (EC 1.1.1.209, 1.1.1.213, 1.1.1.50), encoded by zgc:56622 or akr1a1a or zgc:110366 or zgc:101765.
- androsterone + H+ + sulfate ⇌ H2O + androsterone sulfate in the endoplasmic reticulum. Steryl-Sulfatase (EC 3.1.6.2), encoded by sts. PMID 2969800.
- 5alpha-androstane-3,17-dione + H+ + NADPH → androsterone + NADP+ in the endoplasmic reticulum. HMR_2019 (EC 1.1.1.209, 1.1.1.213, 1.1.1.50), encoded by zgc:56622 or akr1a1a or zgc:110366 or zgc:101765.
- H2O + pregnenolone sulfate → H+ + pregnenolone + sulfate in the cytosol. HMR_1953 (EC 3.1.6.2), encoded by sts. PMID 10049998, 1606923.
- H+ + NADPH + O2 + pregnenolone → 17alpha-hydroxypregnenolone + H2O + NADP+ in the cytosol. Steroid 17Alpha-Monooxygenase (EC 1.14.99.9), encoded by cyp17a1. PMID 10406467.
- 17alpha-hydroxypregnenolone + 2 H+ + 2 NADPH + O2 → acetaldehyde + dehydroepiandrosterone + 2 H2O + 2 NADP+ in the cytosol. 17Alpha-Hydroxypregnenolone Acetaldehyde-Lyase (EC 4.1.2.30), encoded by cyp17a1. PMID 10406467, 9536209.
- dehydroepiandrosterone + NAD+ → 5-androstene-3,17-dione + H+ + NADH in the cytosol. 3Beta-Hydroxy-Delta5-Steroid Dehydrogenase (EC 1.1.1.145), encoded by tdh2.
- 5-androstene-3,17-dione + H+ + NAD+ → 4-androstene-3,17-dione + NADH in the cytosol. Steroid Delta-Isomerase (EC 5.3.3.1), encoded by tdh2. PMID 2243100, 9536209.
- 4-androstene-3,17-dione + H+ + NADPH → NADP+ + testosterone in the cytosol. HMR_1973 (EC 1.1.1.62, 1.1.1.64), encoded by hsd17b12a or hsd17b2 or hsd17b7 or zgc:56622 or LOC111228986 or hsd17b3 or akr1a1a or hsd17b12b or hsd17b1 or zgc:110366 or zgc:101765 or hsd17b8. PMID 2197970, 8547185, 8075637, 9536209, 10049998.
- H+ + NADPH + testosterone → 5-alpha-dihydrotestosterone + NADP+ in the cytosol. 3-Oxo-5Alpha-Steroid 4-Dehydrogenase (NADP+) (EC 1.3.1.22), encoded by srd5a1 or srd5a2b or srd5a2a or srd5a3. PMID 2339109, 1944596, 9208814, 17986282, 9536209.
- 5-alpha-dihydrotestosterone + H+ + NADPH ⇌ 5alpha-androstane-3alpha,17beta-diol + NADP+ in the cytosol. HMR_1978 (EC 1.1.1.50), encoded by zgc:56622 or akr1a1a or zgc:110366 or zgc:101765. PMID 11134149, 10487690.
- 5-alpha-dihydrotestosterone + NADH ⇌ androstenediol + H+ + NAD+ in the cytosol. HMR_2022 (EC 1.1.1.145), encoded by tdh2. PMID 11134149, 10487690.
- 5-alpha-dihydrotestosterone + H+ + sulfate ⇌ 5alpha-dihydrotestosterone-sulfate + H2O in the cytosol. HMR_2025 (EC 3.1.6.2), encoded by sts. PMID 11886493.
- 4-androstene-3,17-dione + H+ + NADPH ⇌ 5alpha-androstane-3,17-dione + NADP+ in the cytosol. Delta4-3-Oxosteroid 5Beta-Reductase (EC 1.3.1.3, 1.3.99.6), encoded by LOC111224733 or LOC111229638.
- 5alpha-androstane-3,17-dione + H+ + NADH → androsterone + NAD+ in the cytosol. 3 (Or 17)Alpha-Hydroxysteroid Dehydrogenase (EC 1.1.1.209, 1.1.1.213, 1.1.1.50), encoded by zgc:56622 or akr1a1a or zgc:110366 or zgc:101765.
- androsterone sulfate + H2O ⇌ androsterone + H+ + sulfate in the cytosol. HMR_2020 (EC 3.1.6.2), encoded by sts. PMID 2969800.
- 5alpha-androstane-3,17-dione + H+ + NADPH → androsterone + NADP+ in the cytosol. 3 (Or 17)Alpha-Hydroxysteroid Dehydrogenase (EC 1.1.1.209, 1.1.1.213, 1.1.1.50), encoded by zgc:56622 or akr1a1a or zgc:110366 or zgc:101765.
- dehydroepiandrosterone + PAPS → dehydroepiandrosterone sulfate + H+ + PAP in the cytosol. HMR_1969 (EC 2.8.2.4), encoded by LOC111219889 or LOC111220026 or sult2st3 or ENSSDUG00000013164 or LOC111217366 or LOC111217365 or ENSSDUG00000013871. PMID 7589785, 10049998.
- 17alpha-hydroxypregnenolone + NADPH + O2 → acetate + dehydroepiandrosterone + H2O + NADP+ in the cytosol. HMR_1959 (EC 1.14.99.-), encoded by LOC111234576 or cyp17a1 or bco2l or bco2. PMID 7578007, 10049998.
- 17alpha-hydroxypregnenolone + NAD+ → H+ + NADH + pregn-5-ene-3,20-dione-17-ol in the cytosol. 3Beta-Hydroxy-Delta5-Steroid Dehydrogenase (EC 1.1.1.145), encoded by tdh2. PMID 2243100, 2770297, 1944309, 12832414.
- pregn-5-ene-3,20-dione-17-ol → 17alpha-hydroxyprogesterone in the cytosol. Steroid Delta-Isomerase (EC 5.3.3.1), encoded by tdh2. PMID 2243100.
- 17alpha-hydroxypregnenolone sulfate + H2O → 17alpha-hydroxypregnenolone + H+ + sulfate in the cytosol. HMR_1963 (EC 3.1.6.2), encoded by sts. PMID 1606923, 10049998.
- H+ + NAD+ + androstenediol ⇌ NADH + 5-alpha-dihydrotestosterone in the mitochondria. 3Beta-Hydroxy-Delta5-Steroid Dehydrogenase (EC 1.1.1.145), encoded by tdh2. PMID 10487690, 11134149.
- H+ + sulfate + 5-alpha-dihydrotestosterone ⇌ H2O + 5alpha-dihydrotestosterone-sulfate in the lysosome. Steryl-Sulfatase (EC 3.1.6.2), encoded by sts. PMID 11886493.
- H+ + sulfate + androsterone ⇌ H2O + androsterone sulfate in the lysosome. Steryl-Sulfatase (EC 3.1.6.2), encoded by sts. PMID 2969800.